One subsystem of 485880.11 (emmamglass/ProbioticsAndWomensHealth), a genome-scale metabolic model of Pseudomonas kurunegalensis: 3 reactions and 19 genes.
The model file names no subsystems; reactions are grouped by the subsystem or pathway that their identifiers have in BiGG, VMH, KEGG or MetaCyc, so a group may be only a fragment of its pathway.
Gene identifiers with a prefix, such as mvc:MSVAZ_2437, appear to be sequence matches in KEGG and can belong to other species.

reaction | equation | compartment | EC | gene rule | PMID
rxn07573 | 3-Oxostearoyl-CoA + NADPH + H+ ⇌ 3-Hydroxystearoyl-CoA + NADP | cytosol | 1.1.1.- | mvc:MSVAZ_2437 or ppu:PP_1914 or dwd:DSCW_59060 or paut:Pdca_49040 or afa:UZ73_16160 or pagh:NIES204_35430 or hht:F506_02660 or pala:CO695_12740 or ppf:Pput_0620 or idi:CWC33_10415 or six:BSY16_4943 or bja:blr5975 or bts:Btus_0756 or erf:FIU90_09085 or acit:HPK19_04135 or rpi:Rpic_4824 or mro:MROS_2738 or ppg:PputGB1_1428 | -
rxn07725 | (6Z,9Z,12Z,15Z,18Z,21Z)-3-Hydroxytetracosahexa-6,9,12,15,18,21- enoyl-CoA ⇌ (2E,6Z,9Z,12Z,15Z,18Z,21Z)-Tetracosahepta-2,6,9,12,15,18,21-enoyl- CoA + H2O | cytosol | 4.2.1.- | ppb:PPUBIRD1_3518 | -
rxn07741 | (6Z,9Z,12Z,15Z,18Z)-3-Hydroxytetracosapenta-6,9,12,15,18-enoyl-CoA ⇌ (2E,6Z,9Z,12Z,15Z,18Z)-Tetracosahexa-2,6,9,12,15,18-enoyl-CoA + H2O | cytosol | 4.2.1.- | ppb:PPUBIRD1_3518 | -

Subsystem: Biosynthesis of unsaturated fatty acids